Pantothenate and CoA biosynthesis - Campylobacter hominis
KEGG pathway cha00770
Organism: Campylobacter hominis (Prokaryotes > Bacteria > Campylobacterota > Campylobacter)
Genes are placed on KEGG's reference pathway by orthology. The organism may not use every step.
Class: Metabolism > Metabolism of cofactors and vitamins

[Coenzyme A biosynthesis, pantothenate => CoA (module M00120, complete in this genome)]
1) Pantothenate => D-4'-Phosphopantothenate. ATP + Pantothenate <=> ADP + D-4'-Phosphopantothenate (R03018, EC 2.7.1.33). Catalysed by type III pantothenate kinase: CHAB381_1638.
2) D-4'-Phosphopantothenate => (R)-4'-Phosphopantothenoyl-L-cysteine. CTP + D-4'-Phosphopantothenate + L-Cysteine <=> CMP + Diphosphate + (R)-4'-Phosphopantothenoyl-L-cysteine (R04231, EC 6.3.2.5). Catalysed by phosphopantothenoylcysteine decarboxylase / phosphopantothenate---cysteine ligase: coaBC (CHAB381_0969).
3) (R)-4'-Phosphopantothenoyl-L-cysteine => Pantetheine 4'-phosphate. (R)-4'-Phosphopantothenoyl-L-cysteine <=> Pantetheine 4'-phosphate + CO2 (R03269, EC 4.1.1.36). Catalysed by phosphopantothenoylcysteine decarboxylase / phosphopantothenate---cysteine ligase: coaBC.
4) Pantetheine 4'-phosphate <=> Dephospho-CoA. ATP + Pantetheine 4'-phosphate <=> Diphosphate + Dephospho-CoA (R03035, EC 2.7.7.3). Catalysed by pantetheine-phosphate adenylyltransferase: coaD (CHAB381_0923).
5) Dephospho-CoA => CoA. ATP + Dephospho-CoA <=> ADP + CoA (R00130, EC 2.7.1.24). Catalysed by dephospho-CoA kinase: coaE (CHAB381_0108).

[Pantothenate biosynthesis, valine/L-aspartate => pantothenate (module M00119, partly present)]
1) L-Valine <=> 3-Methyl-2-oxobutanoic acid. L-Valine + 2-Oxoglutarate <=> 3-Methyl-2-oxobutanoic acid + L-Glutamate (R01214, EC 2.6.1.42). Catalysed by branched-chain amino acid aminotransferase: ilvE (CHAB381_1449).
2) 3-Methyl-2-oxobutanoic acid => 2-Dehydropantoate. 5,10-Methylenetetrahydrofolate + 3-Methyl-2-oxobutanoic acid + H2O <=> Tetrahydrofolate + 2-Dehydropantoate (R01226, EC 2.1.2.11). Catalysed by 3-methyl-2-oxobutanoate hydroxymethyltransferase: panB (CHAB381_0735).
3) 2-Dehydropantoate <=> (R)-Pantoate. Reaction R02472. No gene is listed for this step.
4) New starting compound: L-Aspartate => beta-Alanine. L-Aspartate <=> beta-Alanine + CO2 (R00489, EC 4.1.1.11). Catalysed by aspartate 1-decarboxylase: panD (CHAB381_0199).
5) (R)-Pantoate + beta-Alanine => Pantothenate. ATP + (R)-Pantoate + beta-Alanine <=> AMP + Diphosphate + Pantothenate (R02473, EC 6.3.2.1). Catalysed by pantoate--beta-alanine ligase: panC (CHAB381_0501).

[Further reactions]
* 3-Aminopropanal => beta-Alanine. 3-Aminopropanal + NAD+ + H2O <=> beta-Alanine + NADH + H+ (R00904, EC 1.2.1.3). Catalysed by aldehyde dehydrogenase (NAD+): CHAB381_1759.
* CoA + Apo-[acyl-carrier protein] => Acyl-carrier protein + Adenosine 3',5'-bisphosphate. CoA + Apo-[acyl-carrier protein] <=> Adenosine 3',5'-bisphosphate + Acyl-carrier protein (R01625, EC 2.7.8.7). Catalysed by holo-[acyl-carrier protein] synthase: acpS (CHAB381_1428).
* Pyruvate => (S)-2-Acetolactate. (S)-2-Acetolactate + CO2 <=> 2 Pyruvate (R00226, EC 2.2.1.6). Catalysed by acetolactate synthase I/II/III large subunit: ilvB (CHAB381_1165); acetolactate synthase I/III small subunit: ilvN (CHAB381_1166).
* (S)-2-Acetolactate => (R)-2,3-Dihydroxy-3-methylbutanoate. (R)-2,3-Dihydroxy-3-methylbutanoate + NADP+ <=> (S)-2-Acetolactate + NADPH + H+ (R04439, EC 1.1.1.86). Catalysed by ketol-acid reductoisomerase: ilvC (CHAB381_0374).
* (R)-2,3-Dihydroxy-3-methylbutanoate => 3-Methyl-2-oxobutanoic acid. (R)-2,3-Dihydroxy-3-methylbutanoate <=> 3-Methyl-2-oxobutanoic acid + H2O (R04441, EC 4.2.1.9). Catalysed by dihydroxy-acid dehydratase: ilvD (CHAB381_1769).
* Pantetheine => Pantetheine 4'-phosphate. ATP + Pantetheine <=> ADP + Pantetheine 4'-phosphate (R02971, EC 2.7.1.33). Catalysed by type III pantothenate kinase: CHAB381_1638.
* N-((R)-Pantothenoyl)-L-cysteine => (R)-4'-Phosphopantothenoyl-L-cysteine. ATP + N-((R)-Pantothenoyl)-L-cysteine <=> ADP + (R)-4'-Phosphopantothenoyl-L-cysteine (R04391, EC 2.7.1.33). Catalysed by type III pantothenate kinase: CHAB381_1638.

[Modules complete in this genome]
* Valine/isoleucine biosynthesis, pyruvate => valine / 2-oxobutanoate => isoleucine (M00019)
* Coenzyme A biosynthesis, pantothenate => CoA (M00120)
